Organism: Durio zibethinus
Source: MapMan bin assignment (PLAZA 5.0)

Genes assigned to this bin (1):
- Duzib128G0390

MapMan bin: Cell cycle organisation > DNA replication > telomere replication > telomere integrity maintenance complex > component TEN1
Identifier: 13.2.5.2.2
Parent bin: Cell cycle organisation > DNA replication > telomere replication > telomere integrity maintenance complex
